Organism: Cellulomonas terrae. Proteins placed by automatic annotation (unreviewed entries).

Sub-pathway: dUMP from dCTP
Step 1 of 1: dCTP deaminase (dUMP-forming) (EC 3.5.4.30). Genes: dcd (CTE05_27440, A0A511JME4)
  dCTP + 2 H2O = dUMP + NH4(+) + diphosphate [RHEA:19205]

Sub-pathway: dUMP from dCTP (dUTP route)
Step 2 of 2: dUTP diphosphatase (EC 3.6.1.23). Genes: dut (CTE05_05290, A0A511JG70)
  dUTP + H2O = dUMP + diphosphate + H(+) [RHEA:10248]

Pathway: dUMP biosynthesis (pyrimidine metabolism) in Cellulomonas terrae.
